Valine, leucine, and isoleucine metabolism in Lactobacillus curieae CCTCC M 2011381
Subsystem of EMBL GEMs Lactobacillus curieae CCTCC M 2011381, a genome-scale metabolic model of Lactobacillus curieae CCTCC M 2011381. It holds 3 reactions and 1 gene.
The model file names no subsystems; reactions are grouped by the subsystem or pathway that their identifiers have in BiGG, VMH, KEGG or MetaCyc, so a group may be only a fragment of its pathway.

1. Isoleucine transaminase, EC 2.6.1.42
   2-Oxoglutarate + L-Isoleucine ⇌ (S)-3-Methyl-2-oxopentanoate + L-Glutamate  (cytosol)
   Genes: WP_035168554.1

2. Leucine transaminase, EC 2.6.1.67
   2-Oxoglutarate + L-Leucine ⇌ 4-Methyl-2-oxopentanoate + L-Glutamate  (cytosol)
   Genes: WP_035168554.1

3. Valine transaminase, EC 2.6.1.6
   2-Oxoglutarate + L-Valine ⇌ 3-Methyl-2-oxobutanoate + L-Glutamate  (cytosol)
   Genes: WP_035168554.1